Arginine biosynthesis in Alkalimarinus coralli SCSIO 12638

Genome GCF_023650495.1 (Gammaproteobacteria); 12 of 12 orthologous groups present.

- ArgA, N-acetylglutamate synthase (COG1246; EC 2.3.1.1): MY524_RS13305 (WP_250656365.1, 205 aa), MY524_RS14845 (WP_250656647.1, 436 aa), MY524_RS19515 (WP_250657526.1, 172 aa)
  L-glutamate + acetyl-CoA = N-acetyl-L-glutamate + CoA + H(+)
- ArgJ, Glutamate N-acetyltransferase (ornithine transacetylase) (COG1364; EC 2.3.1.1;EC 2.3.1.35): MY524_RS15910 (WP_250656843.1, 405 aa)
  L-glutamate + acetyl-CoA = N-acetyl-L-glutamate + CoA + H(+); N(2)-acetyl-L-ornithine + L-glutamate = N-acetyl-L-glutamate + L-ornithine
- ArgB, N-acetylglutamate kinase (COG0548; EC 2.7.2.8): MY524_RS14825 (WP_250656643.1, 302 aa), MY524_RS14845 (WP_250656647.1, 436 aa)
  N-acetyl-L-glutamate + ATP = N-acetyl-L-glutamyl 5-phosphate + ADP
- ArgC, N-acetyl-gamma-glutamylphosphate reductase (COG0002; EC 1.2.1.38): MY524_RS14045 (WP_250656509.1, 349 aa)
  N-acetyl-L-glutamate 5-semialdehyde + phosphate + NADP(+) = N-acetyl-L-glutamyl 5-phosphate + NADPH + H(+)
- ArgD, Acetylornithine aminotransferase (COG0160; EC 2.6.1.11): MY524_RS14410 (WP_250656569.1, 435 aa)
  N(2)-acetyl-L-ornithine + 2-oxoglutarate = N-acetyl-L-glutamate 5-semialdehyde + L-glutamate
- ArgD, Acetylornithine aminotransferase (COG4992; EC 2.6.1.11;EC 2.6.1.17): MY524_RS05920 (WP_250654972.1, 410 aa), MY524_RS18060 (WP_250657253.1, 398 aa)
  N(2)-acetyl-L-ornithine + 2-oxoglutarate = N-acetyl-L-glutamate 5-semialdehyde + L-glutamate; N-succinyl-(2S,6S)-2,6-diaminopimelate + 2-oxoglutarate = (S)-2-succinylamino-6-oxoheptanedioate + L-glutamate
- ArgE, Acetylornithine deacetylase (COG0624; EC 3.5.1.16): MY524_RS14840 (WP_250656646.1, 407 aa), MY524_RS19005 (WP_250657426.1, 381 aa)
  N(2)-acetyl-L-ornithine + H2O = L-ornithine + acetate
- CarA, Carbamoylphosphate synthase small subunit (COG0505; EC 6.3.5.5): MY524_RS06940 (WP_250655163.1, 376 aa)
  hydrogencarbonate + L-glutamine + 2 ATP + H2O = carbamoyl phosphate + L-glutamate + 2 ADP + phosphate + 2 H(+)
- CarB, Carbamoylphosphate synthase large subunit (COG0458; EC 6.3.5.5): MY524_RS06935 (WP_250655162.1, 1068 aa)
  hydrogencarbonate + L-glutamine + 2 ATP + H2O = carbamoyl phosphate + L-glutamate + 2 ADP + phosphate + 2 H(+)
- ArgF, Ornithine carbamoyltransferase (COG0078; EC 2.1.3.3): MY524_RS18055 (WP_250657252.1, 302 aa)
  carbamoyl phosphate + L-ornithine = L-citrulline + phosphate + H(+)
- ArgG, Argininosuccinate synthase (COG0137; EC 6.3.4.5): MY524_RS20685 (WP_250657743.1, 404 aa)
  L-citrulline + L-aspartate + ATP = 2-(N(omega)-L-arginino)succinate + AMP + diphosphate + H(+)
- ArgH, Argininosuccinate lyase (COG0165; EC 4.3.2.1): MY524_RS09640 (WP_250655664.1, 466 aa)
  2-(N(omega)-L-arginino)succinate = fumarate + L-arginine
